EMBL GEMs Enterovibrio calviensis DSM 14347: Membrane Lipid Metabolism
Organism: Enterovibrio calviensis DSM 14347
57 reactions and 37 genes.
The model file names no subsystems; reactions are grouped by the subsystem or pathway that their identifiers have in BiGG, VMH, KEGG or MetaCyc, so a group may be only a fragment of its pathway.

1. Acyl-CoA dehydrogenase (butanoyl-CoA), EC 1.3.99.3
   Butanoyl-CoA + FAD <=> Crotonoyl-CoA + FADH2  (cytosol)
   Genes: WP_028022706.1 or WP_028023770.1 or WP_028024678.1

2. 3-hydroxyacyl-CoA dehydratase (3-hydroxybutanoyl-CoA), EC 4.2.1.55
   (S)-3-Hydroxybutanoyl-CoA <=> Crotonoyl-CoA + H2O  (cytosol)
   Genes: WP_028023553.1 or WP_028024011.1 or WP_028024456.1 or WP_028024818.1 or WP_028025106.1

3. Acyl-CoA dehydrogenase (hexanoyl-CoA), EC 1.3.99.3
   FAD + Hexanoyl-CoA (n-C6:0CoA) <=> FADH2 + Trans-Hex-2-enoyl-CoA  (cytosol)
   Genes: WP_028022706.1 or WP_028023770.1 or WP_028024678.1

4. 3-hydroxyacyl-CoA dehydratase (3-hydroxyhexanoyl-CoA), EC 4.2.1.74
   (S)-3-Hydroxyhexanoyl-CoA <=> H2O + Trans-Hex-2-enoyl-CoA  (cytosol)
   Genes: WP_028023553.1 or WP_028024011.1 or WP_028024456.1 or WP_028024818.1 or WP_028025106.1

5. Acyl-CoA dehydrogenase (octanoyl-CoA), EC 1.3.99.3
   FAD + Octanoyl-CoA (n-C8:0CoA) <=> FADH2 + Trans-Oct-2-enoyl-CoA  (cytosol)
   Genes: WP_028022706.1 or WP_028024678.1

6. 3-hydroxyacyl-CoA dehydratase (3-hydroxyoctanoyl-CoA), EC 4.2.1.74
   (S)-3-Hydroxyoctanoyl-CoA <=> H2O + Trans-Oct-2-enoyl-CoA  (cytosol)
   Genes: WP_028023553.1 or WP_028024011.1 or WP_028024456.1 or WP_028024818.1 or WP_028025106.1

7. Acyl-CoA dehydrogenase (dodecanoyl-CoA), EC 1.3.99.3
   Dodecanoyl-CoA (n-C12:0CoA) + FAD => Trans-Dodec-2-enoyl-CoA + FADH2  (cytosol)
   Genes: WP_028022706.1 or WP_028024678.1

8. 3-hydroxyacyl-CoA dehydratase (3-hydroxydodecanoyl-CoA), EC 4.2.1.74
   (S)-3-Hydroxydodecanoyl-CoA <=> Trans-Dodec-2-enoyl-CoA + H2O  (cytosol)
   Genes: WP_028023553.1 or WP_028024011.1 or WP_028024456.1 or WP_028024818.1 or WP_028025106.1

9. Acyl-CoA dehydrogenase (tetradecanoyl-CoA), EC 1.3.99.3
   FAD + Tetradecanoyl-CoA (n-C14:0CoA) <=> FADH2 + Trans-Tetradec-2-enoyl-CoA  (cytosol)
   Genes: WP_028022706.1 or WP_028024678.1

10. 3-cis-2-trans-enoyl-CoA isomerase, EC 5.3.3.8
   Tetradecenoyl-CoA (n-C14:1CoA) <=> Trans-Tetradec-2-enoyl-CoA  (cytosol)
   Genes: WP_028023035.1 or WP_028023553.1 or WP_028024456.1 or WP_028025106.1

11. 3-hydroxyacyl-CoA dehydratase (3-hydroxytetradecanoyl-CoA), EC 4.2.1.74
   (S)-3-Hydroxytetradecanoyl-CoA <=> H2O + Trans-Tetradec-2-enoyl-CoA  (cytosol)
   Genes: WP_028023553.1 or WP_028024011.1 or WP_028024456.1 or WP_028024818.1 or WP_028025106.1

12. Acyl-CoA dehydrogenase (octadecanoyl-CoA)
   FAD + Stearoyl-CoA (n-C18:0CoA) <=> FADH2 + Trans-Octadec-2-enoyl-CoA  (cytosol)
   Genes: WP_028024678.1

13. 3-cis-2-trans-enoyl-CoA isomerase, EC 5.3.3.8
   Octadecenoyl-CoA (n-C18:1CoA) <=> Trans-Octadec-2-enoyl-CoA  (cytosol)
   Genes: WP_028023035.1 or WP_028023553.1 or WP_028024456.1 or WP_028025106.1

14. 3-hydroxyacyl-CoA dehydratase (3-hydroxyoctadecanoyl-CoA), EC 4.2.1.134
   (S)-3-Hydroxyoctadecanoyl-CoA <=> H2O + Trans-Octadec-2-enoyl-CoA  (cytosol)
   Genes: WP_028023553.1 or WP_028024456.1 or WP_028024818.1 or WP_028025106.1

15. 3-cis-2-trans-enoyl-CoA isomerase, EC 5.3.3.8
   Hexadecenoyl-CoA (n-C16:1CoA) <=> Trans-Hexadec-2-enoyl-CoA  (cytosol)
   Genes: WP_028023035.1 or WP_028023553.1 or WP_028024456.1 or WP_028025106.1

16. Acyl-CoA dehydrogenase (hexadecanoyl-CoA), EC 1.3.99.3
   FAD + Palmitoyl-CoA (n-C16:0CoA) <=> FADH2 + Trans-Hexadec-2-enoyl-CoA  (cytosol)
   Genes: WP_028022706.1 or WP_028024678.1

17. 3-hydroxyacyl-CoA dehydratase (3-hydroxyhexadecanoyl-CoA), EC 4.2.1.74
   (S)-3-Hydroxyhexadecanoyl-CoA <=> H2O + Trans-Hexadec-2-enoyl-CoA  (cytosol)
   Genes: WP_028023553.1 or WP_028024011.1 or WP_028024456.1 or WP_028024818.1 or WP_028025106.1

18. Phosphatidic acid synthase (Ecoli)
   Glycerol 3-phosphate + 0.14 Cis-hexadec-9-enoyl-[acyl-carrier protein] (n-C16:1) + 0.04 Myristoyl-ACP (n-C14:0ACP) + Cis-octadec-11-enoyl-[acyl-carrier protein] (n-C18:1) + 0.72 Palmitoyl-ACP (n-C16:0ACP) + 0.1 Cis-tetradec-7-enoyl-[acyl-carrier protein] (n-C14:1) => 2 Acyl carrier protein + 0.02 Phosphatidate (E.coli)  (cytosol)
   Genes: WP_028023596.1 and WP_028025795.1

19. Acetyl-CoA ACP transacylase, EC 2.3.1.86
   Acyl carrier protein + Acetyl-CoA <=> Acetyl-ACP + CoA  (cytosol)
   Genes: WP_028022979.1 or WP_028022982.1 or WP_028024180.1 or WP_028024828.1 or WP_028025630.1 or (WP_007467184.1 and WP_028024180.1)

20. Beta-ketoacyl-ACP synthase, EC 2.3.1.86
   Acetyl-ACP + H+ + Malonyl-[acyl-carrier protein] => Acyl carrier protein + Acetoacetyl-ACP + CO2  (cytosol)
   Genes: WP_028022979.1 or WP_028022982.1 or WP_028024177.1 or WP_028024828.1 or WP_028025630.1 or (WP_028022982.1 and WP_028025630.1)

21. Malonyl-CoA-ACP transacylase, EC 2.3.1.86
   Acyl carrier protein + Malonyl-CoA <=> CoA + Malonyl-[acyl-carrier protein]  (cytosol)
   Genes: WP_028024179.1 or (WP_007467184.1 and WP_028024179.1)

22. Beta-ketoacyl-ACP synthase (2), EC 2.3.1.180
   Acetyl-CoA + H+ + Malonyl-[acyl-carrier protein] => Acetoacetyl-ACP + CO2 + CoA  (cytosol)
   Genes: WP_028022979.1 or WP_028022982.1 or WP_028024180.1 or WP_028025630.1 or (WP_028022982.1 and WP_028025630.1)

23. 3-hydroxy-myristoyl-ACP synthesis
   Dodecanoyl-ACP (n-C12:0ACP) + 2 H+ + Malonyl-[acyl-carrier protein] + NADPH => (R)-3-Hydroxytetradecanoyl-[acyl-carrier protein] + Acyl carrier protein + CO2 + NADP+  (cytosol)
   Genes: (WP_028024177.1 and WP_028024178.1) or (WP_028024178.1 and WP_028024828.1) or (WP_028022074.1 and WP_028022982.1 and WP_028025630.1) or (WP_028022685.1 and WP_028022982.1 and WP_028025630.1) or (WP_028022982.1 and WP_028024371.1 and WP_028025630.1)

24. Malonyl-ACP decarboxylase, EC 4.1.1.87
   H+ + Malonyl-[acyl-carrier protein] => Acetyl-ACP + CO2  (cytosol)
   Genes: WP_028022979.1 or WP_028022982.1 or WP_028024828.1 or WP_028025630.1

25. CDP-Diacylglycerol synthetase (Ecoli)
   CTP + H+ + 0.02 Phosphatidate (E.coli) <=> Diphosphate + 0.02 CDPdiacylglycerol (E coli)  (cytosol)
   Genes: WP_028024343.1

26. Phosphatidylglycerol synthase (Ecoli)
   Glycerol 3-phosphate + 0.02 CDPdiacylglycerol (E coli) <=> CMP + H+ + 0.02 Phosphatidylglycerophosphate (Ecoli)  (cytosol)
   Genes: WP_028023396.1

27. Phosphatidylglycerol phosphate phosphatase (Ecoli), EC 3.1.3.27
   H2O + 0.02 Phosphatidylglycerophosphate (Ecoli) => Phosphate + 0.02 Phosphatidylglycerol (Ecoli)  (cytosol)
   Genes: WP_028023688.1

28. Phosphatidylserine syntase (Ecoli)
   L-Serine + 0.02 CDPdiacylglycerol (E coli) <=> CMP + H+ + 0.02 Phosphatidylserine (Ecoli)  (cytosol)
   Genes: WP_028024663.1

29. Phosphatidylserine decarboxylase (Ecoli), EC 4.1.1.65
   H+ + 0.02 Phosphatidylserine (Ecoli) => CO2 + 0.02 Phosphatidylethanolamine (ecoli)  (cytosol)
   Genes: WP_028023425.1

30. Acetyl-CoA C-acetyltransferase, EC 2.3.1.9
   2 Acetyl-CoA <=> Acetoacetyl-CoA + CoA  (cytosol)
   Genes: WP_028023931.1 or WP_028024372.1 or WP_028024455.1 or WP_028024817.1

31. 3-hydroxyacyl-CoA dehydrogenase (acetoacetyl-CoA), EC 1.1.1.35
   Acetoacetyl-CoA + H+ + NADH <=> (S)-3-Hydroxybutanoyl-CoA + NAD+  (cytosol)
   Genes: WP_028022690.1 or WP_028024456.1 or WP_028024818.1

32. 3-hydroxyacyl-CoA dehydrogenase (acetoacetyl-CoA), EC 1.1.1.35
   (S)-3-Hydroxybutanoyl-CoA + NAD+ => Acetoacetyl-CoA + H+ + NADH  (cytosol)
   Genes: WP_028023035.1 or WP_028024456.1 or WP_028024818.1

33. 3-ketoacyl-CoA thiolase, EC 2.3.1.9
   Acetoacetyl-CoA + CoA => 2 Acetyl-CoA  (cytosol)
   Genes: WP_028024455.1 or WP_028024817.1

34. Acetyl-CoA C-acyltransferase (butanoyl-CoA) (r), EC 2.3.1.9
   Acetyl-CoA + Butanoyl-CoA <=> 3-Oxohexanoyl-CoA + CoA  (cytosol)
   Genes: WP_028023931.1 or WP_028024455.1 or WP_028024817.1

35. 3-hydroxyacyl-CoA dehydrogenase (3-oxohexanoyl-CoA), EC 1.1.1.35
   3-Oxohexanoyl-CoA + H+ + NADH <=> (S)-3-Hydroxyhexanoyl-CoA + NAD+  (cytosol)
   Genes: WP_028022690.1 or WP_028024456.1 or WP_028024818.1

36. 3-hydroxyacyl-CoA dehydrogenase (3-oxohexanoyl-CoA), EC 1.1.1.35
   (S)-3-Hydroxyhexanoyl-CoA + NAD+ => 3-Oxohexanoyl-CoA + H+ + NADH  (cytosol)
   Genes: WP_028023035.1 or WP_028024456.1 or WP_028024818.1

37. Acetyl-CoA C-acyltransferase (hexanoyl-CoA) (r), EC 2.3.1.9
   Acetyl-CoA + Hexanoyl-CoA (n-C6:0CoA) <=> 3-Oxooctanoyl-CoA + CoA  (cytosol)
   Genes: WP_028024455.1 or WP_028024817.1

38. 3-hydroxyacyl-CoA dehydrogenase (3-oxooctanoyl-CoA), EC 1.1.1.35
   3-Oxooctanoyl-CoA + H+ + NADH <=> (S)-3-Hydroxyoctanoyl-CoA + NAD+  (cytosol)
   Genes: WP_028022690.1 or WP_028024456.1 or WP_028024818.1

39. 3-hydroxyacyl-CoA dehydrogenase (3-oxooctanoyl-CoA), EC 1.1.1.35
   (S)-3-Hydroxyoctanoyl-CoA + NAD+ => 3-Oxooctanoyl-CoA + H+ + NADH  (cytosol)
   Genes: WP_028023035.1 or WP_028024456.1 or WP_028024818.1

40. Acetyl-CoA C-acyltransferase (octanoyl-CoA) (r), EC 2.3.1.9
   Acetyl-CoA + Octanoyl-CoA (n-C8:0CoA) <=> 3-Oxodecanoyl-CoA + CoA  (cytosol)
   Genes: WP_028024455.1 or WP_028024817.1

41. 3-hydroxyacyl-CoA dehydrogenase (3-oxodecanoyl-CoA), EC 1.1.1.35
   3-Oxodecanoyl-CoA + H+ + NADH <=> (S)-3-Hydroxydecanoyl-CoA + NAD+  (cytosol)
   Genes: WP_028022690.1 or WP_028024456.1 or WP_028024818.1

42. 3-hydroxyacyl-CoA dehydratase (3-hydroxydecanoyl-CoA), EC 4.2.1.74
   (S)-3-Hydroxydecanoyl-CoA <=> Trans-Dec-2-enoyl-CoA + H2O  (cytosol)
   Genes: WP_028023553.1 or WP_028024011.1 or WP_028024456.1 or WP_028024818.1 or WP_028025106.1

43. Acyl-CoA dehydrogenase (decanoyl-CoA), EC 1.3.99.3
   Decanoyl-CoA (n-C10:0CoA) + FAD <=> Trans-Dec-2-enoyl-CoA + FADH2  (cytosol)
   Genes: WP_028022706.1 or WP_028024678.1

44. 3-hydroxyacyl-CoA dehydrogenase (3-oxodecanoyl-CoA), EC 1.1.1.35
   (S)-3-Hydroxydecanoyl-CoA + NAD+ => 3-Oxodecanoyl-CoA + H+ + NADH  (cytosol)
   Genes: WP_028023035.1 or WP_028024456.1 or WP_028024818.1

45. Acetyl-CoA C-acyltransferase (dodecanoyl-CoA) (r), EC 2.3.1.9
   Acetyl-CoA + Dodecanoyl-CoA (n-C12:0CoA) <=> 3-Oxotetradecanoyl-CoA + CoA  (cytosol)
   Genes: WP_028024455.1 or WP_028024817.1

46. 3-hydroxyacyl-CoA dehydrogenase (3-oxotetradecanoyl-CoA), EC 1.1.1.35
   3-Oxotetradecanoyl-CoA + H+ + NADH <=> (S)-3-Hydroxytetradecanoyl-CoA + NAD+  (cytosol)
   Genes: WP_028022690.1 or WP_028024456.1 or WP_028024818.1

47. 3-hydroxyacyl-CoA dehydrogenase (3-oxotetradecanoyl-CoA), EC 1.1.1.35
   (S)-3-Hydroxytetradecanoyl-CoA + NAD+ => 3-Oxotetradecanoyl-CoA + H+ + NADH  (cytosol)
   Genes: WP_028023035.1 or WP_028024456.1 or WP_028024818.1

48. Acetyl-CoA C-acyltransferase (tetradecanoyl-CoA) (r), EC 2.3.1.9
   Acetyl-CoA + Tetradecanoyl-CoA (n-C14:0CoA) <=> 3-Oxohexadecanoyl-CoA + CoA  (cytosol)
   Genes: WP_028024455.1 or WP_028024817.1

49. 3-hydroxyacyl-CoA dehydrogenase (3-oxohexadecanoyl-CoA), EC 1.1.1.35
   3-Oxohexadecanoyl-CoA + H+ + NADH <=> (S)-3-Hydroxyhexadecanoyl-CoA + NAD+  (cytosol)
   Genes: WP_028022690.1 or WP_028024456.1 or WP_028024818.1

50. 3-hydroxyacyl-CoA dehydrogenase (3-oxohexadecanoyl-CoA), EC 1.1.1.35
   (S)-3-Hydroxyhexadecanoyl-CoA + NAD+ => 3-Oxohexadecanoyl-CoA + H+ + NADH  (cytosol)
   Genes: WP_028023035.1 or WP_028024456.1 or WP_028024818.1

51. Acetyl-CoA acyltransferase (hexadecanoyl-CoA), (r)
   3-Oxooctadecanoyl-CoA + CoA <=> Acetyl-CoA + Palmitoyl-CoA (n-C16:0CoA)  (cytosol)
   Genes: WP_028024455.1 or WP_028024817.1

52. Acetyl-CoA carboxylase, EC 6.4.1.2
   Acetyl-CoA + ATP + Bicarbonate => ADP + H+ + Malonyl-CoA + Phosphate  (cytosol)
   Genes: WP_028024332.1 and WP_028024491.1 and WP_028024492.1 and WP_028024834.1

53. Acetyl-CoA C-acyltransferase (decanoyl-CoA) (r), EC 2.3.1.9
   3-Oxododecanoyl-CoA + CoA => Acetyl-CoA + Decanoyl-CoA (n-C10:0CoA)  (cytosol)
   Genes: WP_028024455.1 or WP_028024817.1

54. 3-hydroxyacyl-CoA dehydrogenase (3-oxododecanoyl-CoA), EC 1.1.1.35
   3-Oxododecanoyl-CoA + H+ + NADH <=> (S)-3-Hydroxydodecanoyl-CoA + NAD+  (cytosol)
   Genes: WP_028022690.1 or WP_028024456.1 or WP_028024818.1

55. 3-hydroxyacyl-CoA dehydrogenase (3-oxododecanoyl-CoA), EC 1.1.1.35
   (S)-3-Hydroxydodecanoyl-CoA + NAD+ => 3-Oxododecanoyl-CoA + H+ + NADH  (cytosol)
   Genes: WP_028023035.1 or WP_028024456.1 or WP_028024818.1

56. 3-hydroxyacyl-CoA dehydrogenase (3-oxooctadecanoyl-CoA), peroxisomal, EC 1.1.1.35
   3-Oxooctadecanoyl-CoA + H+ + NADH <=> (S)-3-Hydroxyoctadecanoyl-CoA + NAD+  (cytosol)
   Genes: WP_028022690.1 or WP_028024456.1 or WP_028024818.1

57. 3-hydroxyacyl-CoA dehydrogenase (3-oxooctadecanoyl-CoA), EC 1.1.1.35
   (S)-3-Hydroxyoctadecanoyl-CoA + NAD+ => 3-Oxooctadecanoyl-CoA + H+ + NADH  (cytosol)
   Genes: WP_028023035.1 or WP_028024456.1 or WP_028024818.1

Genes: WP_028023931.1, WP_028024372.1, WP_028024455.1, WP_028024817.1, WP_028024332.1, WP_028024491.1, WP_028024492.1, WP_028024834.1, WP_028022706.1, WP_028023770.1, WP_028024678.1, WP_028022979.1, WP_028022982.1, WP_028024180.1, WP_028024828.1, WP_028025630.1, WP_007467184.1, WP_028023035.1, WP_028023553.1, WP_028024456.1, WP_028025106.1, WP_028024343.1, WP_028024011.1, WP_028024818.1, WP_028022690.1, WP_028024177.1, WP_028024178.1, WP_028022074.1, WP_028022685.1, WP_028024371.1, WP_028024179.1, WP_028023596.1, WP_028025795.1, WP_028023688.1, WP_028023396.1, WP_028023425.1, WP_028024663.1